MapMan bin: RNA biosynthesis > DNA-dependent RNA polymerase complexes > RNA polymerase I/II/III/IV/V shared components > subunit NRP-ABCDE8
Species: Lotus japonicus
Database: MapMan bin assignment (MapMan store resource 543)
Identifier: 15.1.6.2
Parent bin: RNA biosynthesis > DNA-dependent RNA polymerase complexes > RNA polymerase I/II/III/IV/V shared components

Genes assigned to this bin (3):
- lotjagi5g1v0026400
- lotjagi5g1v0109300
- lotjagi5g1v0166900
